Organism: Actinokineospora UTMC 2448, genome GCF_024760565.1 (Actinomycetota); 10 of 11 orthologous groups of one pathway present.

- Gdh, Glucose 1-dehydrogenase (COG1063; EC 1.1.1.47): Actkin_RS04885 (WP_258906116.1, 71 aa), Actkin_RS05390 (WP_189212375.1, 394 aa), Actkin_RS13805 (WP_258907474.1, 333 aa), Actkin_RS32345 (WP_189209044.1, 342 aa)
- Gld, Glucose 1-dehydrogenase (COG2303; EC 1.1.5.9): Actkin_RS11015 (WP_258906980.1, 588 aa), Actkin_RS18705 (WP_189210815.1, 553 aa), Actkin_RS29305 (WP_258905034.1, 575 aa)
- Gnl, Gluconolactonase (COG3386; EC 3.1.1.17): Actkin_RS06040 (WP_258906296.1, 288 aa), Actkin_RS06320 (WP_189212216.1, 327 aa), Actkin_RS27010 (WP_258904728.1, 237 aa)
- GntK, Gluconate kinase (COG3265; EC 2.7.1.12): Actkin_RS19265 (WP_258903668.1, 161 aa)
- GntF, Gluconate kinase (COG1070; EC 2.7.1.12): Actkin_RS18810 (WP_258903610.1, 458 aa)
- Gad, Gluconate dehydratase (COG4948; EC 4.2.1.39): Actkin_RS13335 (WP_258907418.1, 371 aa), Actkin_RS21090 (WP_258903931.1, 329 aa), Actkin_RS26655 (WP_258904678.1, 306 aa)
- CutA, Glyceraldehyde dehydrogenase large chain (COG1529; EC 1.2.99.8): Actkin_RS09135 (WP_258906689.1, 752 aa), Actkin_RS18220 (WP_258903542.1, 665 aa), Actkin_RS22500 (WP_258904170.1, 727 aa), Actkin_RS30635 (WP_258905161.1, 810 aa)
- CutB, Glyceraldehyde dehydrogenase medium chain (COG1319; EC 1.2.99.8): Actkin_RS09115 (WP_258906686.1, 284 aa), Actkin_RS30630 (WP_258905160.1, 284 aa)
- CutC, Glyceraldehyde dehydrogenase small chain (COG2080; EC 1.2.99.8): Actkin_RS09120 (WP_258906687.1, 156 aa), Actkin_RS18225 (WP_258903543.1, 153 aa), Actkin_RS22505 (WP_258904171.1, 153 aa), Actkin_RS30640 (WP_189209347.1, 174 aa)
- GarK, Glycerate 2-kinase (COG1929; EC 2.7.1.165): Actkin_RS07810 (WP_258906520.1, 224 aa)
Not found in this genome: GckA (COG2379)

Pathway or system: Non-phosphorylated Entner-Doudoroff pathway.
